Lipoprotein biosynthesis (N-acyl transfer) in Methylophaga thiooxydans DMS010

Class: Protein modification. Proteins placed by automatic annotation (unreviewed entries).

Member: apolipoprotein N-acyltransferase (EC 2.3.1.269). Genes: lnt (MDMS009_661, C0N3F5)
  N-terminal S-1,2-diacyl-sn-glyceryl-L-cysteinyl-[lipoprotein] + a glycerophospholipid = N-acyl-S-1,2-diacyl-sn-glyceryl-L-cysteinyl-[lipoprotein] + a 2-acyl-sn-glycero-3-phospholipid + H(+) [RHEA:48228]
